# Chloroalkane and chloroalkene degradation - Neisseria animaloris
KEGG pathway nani00625
Organism: Neisseria animaloris (Prokaryotes > Bacteria > Betaproteobacteria > Neisseria)
Projected from a reference pathway through KEGG orthologs, so not all of it need apply to this organism.
Class: Metabolism > Xenobiotics biodegradation and metabolism

Reactions:
Chloroacetaldehyde => Chloroacetic acid. Chloroacetaldehyde + NAD+ + H2O <=> Chloroacetic acid + NADH + H+ (R05286, EC 1.2.1.3). Catalysed by aldehyde dehydrogenase (NAD+): aldA_1 (NCTC12227_01222).
trans-3-Chloro-2-propene-1-ol => trans-3-Chloroallyl aldehyde. trans-3-Chloro-2-propene-1-ol + NAD+ <=> trans-3-Chloroallyl aldehyde + NADH + H+ (R05233, EC 1.1.1.1). Catalysed by S-(hydroxymethyl)glutathione dehydrogenase / alcohol dehydrogenase: adhC (NCTC12227_00838); acetaldehyde dehydrogenase / alcohol dehydrogenase: aldA_2 (NCTC12227_01419); alcohol dehydrogenase, propanol-preferring: adhA_1 (NCTC12227_00008); alcohol dehydrogenase: adhB_2 (NCTC12227_01437).
trans-3-Chloroallyl aldehyde => trans-3-Chloroacrylic acid. trans-3-Chloroallyl aldehyde + H2O <=> trans-3-Chloroacrylic acid + 2 H+ (R05237, EC 1.2.1.3). Catalysed by aldehyde dehydrogenase (NAD+): aldA_1.
cis-3-Chloro-2-propene-1-ol => cis-3-Chloroallyl aldehyde. cis-3-Chloro-2-propene-1-ol + NAD+ <=> cis-3-Chloroallyl aldehyde + NADH + H+ (R05234, EC 1.1.1.1). Catalysed by S-(hydroxymethyl)glutathione dehydrogenase / alcohol dehydrogenase: adhC; acetaldehyde dehydrogenase / alcohol dehydrogenase: aldA_2; alcohol dehydrogenase, propanol-preferring: adhA_1; alcohol dehydrogenase: adhB_2.
cis-3-Chloroallyl aldehyde => cis-3-Chloroacrylic acid. cis-3-Chloroallyl aldehyde + H2O <=> cis-3-Chloroacrylic acid + 2 H+ (R05238, EC 1.2.1.3). Catalysed by aldehyde dehydrogenase (NAD+): aldA_1.
